Cytoskeleton organisation > microfilament network > actin-membrane compartment interaction > NET-type actin-membrane nexus protein families > actin-binding protein (NET2)
Durio zibethinus, MapMan bin assignment (PLAZA 5.0)

Identifier: 20.2.5.1.2
Parent bin: Cytoskeleton organisation > microfilament network > actin-membrane compartment interaction > NET-type actin-membrane nexus protein families

Genes assigned to this bin (5):
- Duzib093G0209
- Duzib116G0851
- Duzib147G1366
- Duzib187G0220
- Duzib264G0354
